MapMan bin: Lipid metabolism > lipid degradation > phospholipase activities > phospholipase A2 activities > phospholipase A2 (pPLA2-II)
Species: Setaria viridis
Database: MapMan bin assignment (PLAZA 5.0)
Identifier: 5.7.2.2.3
Parent bin: Lipid metabolism > lipid degradation > phospholipase activities > phospholipase A2 activities

Genes assigned to this bin (14):
LOC117834127, LOC117860262, LOC117844543, LOC117866536, Sevir.3G354900, LOC117855955, LOC117860159, LOC117860274, LOC117866699, LOC117845248, LOC117833610, LOC117835686, LOC117860215, LOC117833894
